EMBL GEMs Microbacterium sediminis YLB 01: Aromatic Compound degradation
Organism: Microbacterium sediminis YLB 01
4 reactions and 2 genes.
The model file names no subsystems; reactions are grouped by the subsystem or pathway that their identifiers have in BiGG, VMH, KEGG or MetaCyc, so a group may be only a fragment of its pathway.

1. Benzoylsuccinyl-CoA thiolase (BSCT)
   CoA + 4 H+ + O-Succinylbenzoyl-CoA <=> Succinyl-CoA + Benzoyl-CoA  (cytosol)

2. Succinyl:benzoate CoA transferase (SUCBZT1)
   4 H+ + Succinyl-CoA + Benzoate <=> Succinate + Benzoyl-CoA  (cytosol)

3. Benzyl alcohol dehydrogenase (BZALDH), EC 1.1.1.90
   NAD+ + Benzyl alcohol <=> H+ + NADH + Benzaldehyde  (cytosol)
   Genes: WP_067026012.1

4. Benzaldehyde dehydrogenase (BZDH), EC 1.2.1.29
   H2O + NAD+ + Benzaldehyde => 2 H+ + NADH + Benzoate  (cytosol)
   Genes: WP_067026916.1